Organism: Rattus norvegicus (translated from human by orthology)

Regulation collected from pathway and interaction resources:
Nr1i2 (Nuclear receptor subfamily 1 group I member 2) induces transcription of [this gene product] [HTRI, HTRIdb, DoRothEA confidence D; PMID 19129222]

Target: Ca11
Identifier: F7FEL0